A KEGG organism pathway
Organism: Deinococcus radiophilus (Prokaryotes > Bacteria > Deinococcota > Deinococcus)
The steps and any description are KEGG's general ones. This genome's genes are matched to them by orthology.

Reaction sequence 1
(1) Pyruvate + Thiamin diphosphate => 2-(alpha-Hydroxyethyl)thiamine diphosphate. Pyruvate + Thiamin diphosphate <=> 2-(alpha-Hydroxyethyl)thiamine diphosphate + CO2 (R00014, EC 1.2.4.1). Catalysed by pyruvate dehydrogenase E1 component subunit alpha: pdhA (LMT64_10410); pyruvate dehydrogenase E1 component subunit beta: LMT64_10415; pyruvate dehydrogenase E1 component: aceE (LMT64_05835).
(2) 2-(alpha-Hydroxyethyl)thiamine diphosphate + Enzyme N6-(lipoyl)lysine <=> [Dihydrolipoyllysine-residue acetyltransferase] S-acetyldihydrolipoyllysine + Thiamin diphosphate (R03270, EC 1.2.4.1). Catalysed by pyruvate dehydrogenase E1 component subunit alpha: pdhA; pyruvate dehydrogenase E1 component subunit beta: LMT64_10415; pyruvate dehydrogenase E1 component: aceE.
(3) [Dihydrolipoyllysine-residue acetyltransferase] S-acetyldihydrolipoyllysine => Acetyl-CoA + Enzyme N6-(dihydrolipoyl)lysine. Acetyl-CoA + Enzyme N6-(dihydrolipoyl)lysine <=> CoA + [Dihydrolipoyllysine-residue acetyltransferase] S-acetyldihydrolipoyllysine (R02569, EC 2.3.1.12). Catalysed by pyruvate dehydrogenase E2 component (dihydrolipoyllysine-residue acetyltransferase): aceF (LMT64_05830).
Alternative to steps 1-3: Pyruvate => Acetyl-CoA. Pyruvate + CoA + NAD+ <=> Acetyl-CoA + CO2 + NADH + H+ (R00209, EC 1.2.1.104). Catalysed by pyruvate dehydrogenase E1 component subunit alpha: pdhA; pyruvate dehydrogenase E1 component subunit beta: LMT64_10415; pyruvate dehydrogenase E1 component: aceE; dihydrolipoyl dehydrogenase: lpdA (LMT64_09580), lpdA (LMT64_12000); pyruvate dehydrogenase E2 component (dihydrolipoyllysine-residue acetyltransferase): aceF.
(4) Enzyme N6-(dihydrolipoyl)lysine <=> Enzyme N6-(lipoyl)lysine. Enzyme N6-(dihydrolipoyl)lysine + NAD+ <=> Enzyme N6-(lipoyl)lysine + NADH + H+ (R07618, EC 1.8.1.4). Catalysed by dihydrolipoyl dehydrogenase: lpdA.

Reaction sequence 2
(1) Octanoyl-[acp] => [Lipoyl-carrier protein E2]-N6-octanoyl-L-lysine. Octanoyl-[acp] + Lipoyl-carrier protein E2 <=> [Lipoyl-carrier protein E2]-N6-octanoyl-L-lysine + Acyl-carrier protein (R12427, EC 2.3.1.181). Catalysed by lipoyl(octanoyl) transferase: lipB (LMT64_06540).
(2) [Lipoyl-carrier protein E2]-N6-octanoyl-L-lysine => Enzyme N6-(dihydrolipoyl)lysine. [Lipoyl-carrier protein E2]-N6-octanoyl-L-lysine + [Fe-S] cluster scaffold protein carrying a [4Fe-4S]2+ cluster + 2 S-Adenosyl-L-methionine + 2 Reduced [2Fe-2S] ferredoxin + 8 H+ <=> Enzyme N6-(dihydrolipoyl)lysine + [Fe-S] cluster scaffold protein + 2 Hydrogen sulfide + 4 Fe2+ + 2 L-Methionine + 2 5'-Deoxyadenosine + 2 Oxidized [2Fe-2S] ferredoxin (R12423, EC 2.8.1.8). Catalysed by lipoyl synthase: lipA (LMT64_06545).
(3) From the substrate of step 1: Octanoyl-[acp] => [Glycine cleavage system H]-N6-octanoyl-L-lysine. Octanoyl-[acp] + Glycine cleavage system H <=> [Glycine cleavage system H]-N6-octanoyl-L-lysine + Acyl-carrier protein (R12428, EC 2.3.1.181). Catalysed by lipoyl(octanoyl) transferase: lipB.
(4) [Glycine cleavage system H]-N6-octanoyl-L-lysine => Dihydrolipoylprotein. [Glycine cleavage system H]-N6-octanoyl-L-lysine + [Fe-S] cluster scaffold protein carrying a [4Fe-4S]2+ cluster + 2 S-Adenosyl-L-methionine + 2 Reduced [2Fe-2S] ferredoxin + 8 H+ <=> Dihydrolipoylprotein + [Fe-S] cluster scaffold protein + 2 Hydrogen sulfide + 4 Fe2+ + 2 L-Methionine + 2 5'-Deoxyadenosine + 2 Oxidized [2Fe-2S] ferredoxin (R12424, EC 2.8.1.8). Catalysed by lipoyl synthase: lipA.

Reaction sequence 3
(1) Glycine + Lipoylprotein <=> [Protein]-S8-aminomethyldihydrolipoyllysine + CO2 (R03425, EC 1.4.4.2). Catalysed by glycine cleavage system P protein (glycine dehydrogenase): gcvP (LMT64_10080).
(2) [Protein]-S8-aminomethyldihydrolipoyllysine + Tetrahydrofolate <=> Dihydrolipoylprotein + 5,10-Methylenetetrahydrofolate + Ammonia (R04125, EC 2.1.2.10). Catalysed by glycine cleavage system T protein (aminomethyltransferase): gcvT (LMT64_10065).
(3) Dihydrolipoylprotein <=> Lipoylprotein. Dihydrolipoylprotein + NAD+ <=> Lipoylprotein + NADH + H+ (R03815, EC 1.8.1.4). Catalysed by dihydrolipoyl dehydrogenase: lpdA.
(4) From the substrate of step 2: Glycine + Tetrahydrofolate => Ammonia + 5,10-Methylenetetrahydrofolate. Glycine + Tetrahydrofolate + NAD+ <=> 5,10-Methylenetetrahydrofolate + Ammonia + CO2 + NADH + H+ (R01221, EC 1.4.1.27). Catalysed by glycine cleavage system P protein (glycine dehydrogenase): gcvP; dihydrolipoyl dehydrogenase: lpdA; glycine cleavage system T protein (aminomethyltransferase): gcvT; glycine cleavage system H protein: gcvH (LMT64_10070).

Further reactions
Links Enzyme N6-(dihydrolipoyl)lysine + 2-Methylpropanoyl-CoA and [Dihydrolipoyllysine-residue (2-methylpropanoyl)transferase] S-(2-methylpropanoyl)dihydrolipoyllysine. 2-Methylpropanoyl-CoA + Enzyme N6-(dihydrolipoyl)lysine <=> CoA + [Dihydrolipoyllysine-residue (2-methylpropanoyl)transferase] S-(2-methylpropanoyl)dihydrolipoyllysine (R02662, EC 2.3.1.168). Catalysed by 2-oxoisovalerate dehydrogenase E2 component (dihydrolipoyl transacylase): LMT64_09995.
Links Enzyme N6-(dihydrolipoyl)lysine + (S)-2-Methylbutanoyl-CoA and [Dihydrolipoyllysine-residue (2-methylpropanoyl)transferase] S-(2-methylbutanoyl)dihydrolipoyllysine. (S)-2-Methylbutanoyl-CoA + Enzyme N6-(dihydrolipoyl)lysine <=> CoA + [Dihydrolipoyllysine-residue (2-methylpropanoyl)transferase] S-(2-methylbutanoyl)dihydrolipoyllysine (R03174, EC 2.3.1.168). Catalysed by 2-oxoisovalerate dehydrogenase E2 component (dihydrolipoyl transacylase): LMT64_09995.
Links Enzyme N6-(dihydrolipoyl)lysine + 3-Methylbutanoyl-CoA and [Dihydrolipoyllysine-residue (2-methylpropanoyl)transferase] S-(3-methylbutanoyl)dihydrolipoyllysine. 3-Methylbutanoyl-CoA + Enzyme N6-(dihydrolipoyl)lysine <=> CoA + [Dihydrolipoyllysine-residue (2-methylpropanoyl)transferase] S-(3-methylbutanoyl)dihydrolipoyllysine (R04097, EC 2.3.1.168). Catalysed by 2-oxoisovalerate dehydrogenase E2 component (dihydrolipoyl transacylase): LMT64_09995.
2-Oxoglutarate + Thiamin diphosphate => 3-Carboxy-1-hydroxypropyl-ThPP. 2-Oxoglutarate + Thiamin diphosphate <=> 3-Carboxy-1-hydroxypropyl-ThPP + CO2 (R00621, EC 1.2.4.2). Catalysed by 2-oxoglutarate dehydrogenase E1 component: LMT64_08140.
3-Carboxy-1-hydroxypropyl-ThPP + Enzyme N6-(lipoyl)lysine <=> [Dihydrolipoyllysine-residue succinyltransferase] S-succinyldihydrolipoyllysine + Thiamin diphosphate (R03316, EC 1.2.4.2). Catalysed by 2-oxoglutarate dehydrogenase E1 component: LMT64_08140.
Links Thiamin diphosphate + 3-Methyl-2-oxobutanoic acid and 2-Methyl-1-hydroxypropyl-ThPP. 3-Methyl-2-oxobutanoic acid + Thiamin diphosphate <=> 2-Methyl-1-hydroxypropyl-ThPP + CO2 (R07599, EC 1.2.4.4). Catalysed by 2-oxoisovalerate dehydrogenase E1 component subunit alpha: LMT64_09985; 2-oxoisovalerate dehydrogenase E1 component subunit beta: LMT64_09990.
Links 2-Methyl-1-hydroxypropyl-ThPP + Enzyme N6-(lipoyl)lysine and Thiamin diphosphate + [Dihydrolipoyllysine-residue (2-methylpropanoyl)transferase] S-(2-methylpropanoyl)dihydrolipoyllysine. 2-Methyl-1-hydroxypropyl-ThPP + Enzyme N6-(lipoyl)lysine <=> [Dihydrolipoyllysine-residue (2-methylpropanoyl)transferase] S-(2-methylpropanoyl)dihydrolipoyllysine + Thiamin diphosphate (R07600, EC 1.2.4.4). Catalysed by 2-oxoisovalerate dehydrogenase E1 component subunit alpha: LMT64_09985; 2-oxoisovalerate dehydrogenase E1 component subunit beta: LMT64_09990.
Links Thiamin diphosphate + 4-Methyl-2-oxopentanoate and 3-Methyl-1-hydroxybutyl-ThPP. 4-Methyl-2-oxopentanoate + Thiamin diphosphate <=> 3-Methyl-1-hydroxybutyl-ThPP + CO2 (R07601, EC 1.2.4.4). Catalysed by 2-oxoisovalerate dehydrogenase E1 component subunit alpha: LMT64_09985; 2-oxoisovalerate dehydrogenase E1 component subunit beta: LMT64_09990.
Links 3-Methyl-1-hydroxybutyl-ThPP + Enzyme N6-(lipoyl)lysine and Thiamin diphosphate + [Dihydrolipoyllysine-residue (2-methylpropanoyl)transferase] S-(3-methylbutanoyl)dihydrolipoyllysine. 3-Methyl-1-hydroxybutyl-ThPP + Enzyme N6-(lipoyl)lysine <=> [Dihydrolipoyllysine-residue (2-methylpropanoyl)transferase] S-(3-methylbutanoyl)dihydrolipoyllysine + Thiamin diphosphate (R07602, EC 1.2.4.4). Catalysed by 2-oxoisovalerate dehydrogenase E1 component subunit alpha: LMT64_09985; 2-oxoisovalerate dehydrogenase E1 component subunit beta: LMT64_09990.
Links Thiamin diphosphate + (S)-3-Methyl-2-oxopentanoic acid and 2-Methyl-1-hydroxybutyl-ThPP. (S)-3-Methyl-2-oxopentanoic acid + Thiamin diphosphate <=> 2-Methyl-1-hydroxybutyl-ThPP + CO2 (R07603, EC 1.2.4.4). Catalysed by 2-oxoisovalerate dehydrogenase E1 component subunit alpha: LMT64_09985; 2-oxoisovalerate dehydrogenase E1 component subunit beta: LMT64_09990.
Links 2-Methyl-1-hydroxybutyl-ThPP + Enzyme N6-(lipoyl)lysine and Thiamin diphosphate + [Dihydrolipoyllysine-residue (2-methylpropanoyl)transferase] S-(2-methylbutanoyl)dihydrolipoyllysine. 2-Methyl-1-hydroxybutyl-ThPP + Enzyme N6-(lipoyl)lysine <=> [Dihydrolipoyllysine-residue (2-methylpropanoyl)transferase] S-(2-methylbutanoyl)dihydrolipoyllysine + Thiamin diphosphate (R07604, EC 1.2.4.4). Catalysed by 2-oxoisovalerate dehydrogenase E1 component subunit alpha: LMT64_09985; 2-oxoisovalerate dehydrogenase E1 component subunit beta: LMT64_09990.
[Dihydrolipoyllysine-residue succinyltransferase] S-glutaryldihydrolipoyllysine => Enzyme N6-(dihydrolipoyl)lysine + Glutaryl-CoA. Glutaryl-CoA + Enzyme N6-(dihydrolipoyl)lysine <=> CoA + [Dihydrolipoyllysine-residue succinyltransferase] S-glutaryldihydrolipoyllysine (R02571, EC 2.3.1.61). Catalysed by 2-oxoglutarate dehydrogenase E2 component (dihydrolipoamide succinyltransferase): odhB (LMT64_08135).
[Dihydrolipoyllysine-residue succinyltransferase] S-succinyldihydrolipoyllysine => Succinyl-CoA + Enzyme N6-(dihydrolipoyl)lysine. Succinyl-CoA + Enzyme N6-(dihydrolipoyl)lysine <=> CoA + [Dihydrolipoyllysine-residue succinyltransferase] S-succinyldihydrolipoyllysine (R02570, EC 2.3.1.61). Catalysed by 2-oxoglutarate dehydrogenase E2 component (dihydrolipoamide succinyltransferase): odhB.
(R)-Lipoate => Lipoyl-AMP. ATP + (R)-Lipoate <=> Diphosphate + Lipoyl-AMP (R07770, EC 6.3.1.20). Catalysed by lipoate---protein ligase: LMT64_01355.
Octanoic acid => [Lipoyl-carrier protein E2]-N6-octanoyl-L-lysine. ATP + Octanoic acid + Lipoyl-carrier protein E2 <=> [Lipoyl-carrier protein E2]-N6-octanoyl-L-lysine + AMP + Diphosphate (R12429, EC 6.3.1.20). Catalysed by lipoate---protein ligase: LMT64_01355.
(R)-Lipoate => Lipoylprotein. ATP + (R)-Lipoate + Glycine cleavage system H <=> Lipoylprotein + AMP + Diphosphate (R12433, EC 6.3.1.20). Catalysed by lipoate---protein ligase: LMT64_01355.
Dihydrolipoate => Dihydrolipoyl-AMP. ATP + Dihydrolipoate <=> Dihydrolipoyl-AMP + Diphosphate (R12434). Catalysed by lipoate---protein ligase: LMT64_01355.
(R)-Lipoate => Enzyme N6-(lipoyl)lysine. ATP + (R)-Lipoate + Lipoyl-carrier protein E2 <=> Enzyme N6-(lipoyl)lysine + AMP + Diphosphate (R12449, EC 6.3.1.20). Catalysed by lipoate---protein ligase: LMT64_01355.

This pathway is Lipoic acid metabolism - Deinococcus radiophilus.
KEGG pathway drd00785
Class: Metabolism > Metabolism of cofactors and vitamins

Modules complete in this genome
Glycine cleavage system (M00621)
Pyruvate oxidation, pyruvate => acetyl-CoA (M00307)
Lipoic acid biosynthesis, plants and bacteria, octanoyl-ACP => dihydrolipoyl-E2/H (M00881)
